A KEGG organism pathway
Organism: Paraburkholderia caledonica (Prokaryotes > Bacteria > Betaproteobacteria > Paraburkholderia)
Projected from a reference pathway through KEGG orthologs, so not all of it need apply to this organism.
Only part of this genome's gene assignments is listed here.

## Reaction sequence 1
1) L-Arginine => N2-Succinyl-L-arginine. Succinyl-CoA + L-Arginine <=> CoA + N2-Succinyl-L-arginine (R00832, EC 2.3.1.109). Catalysed by arginine N-succinyltransferase: astA (CUJ87_10005), aruF (CUJ87_10010).
2) N2-Succinyl-L-arginine => N2-Succinyl-L-ornithine. N2-Succinyl-L-arginine + 2 H2O <=> N2-Succinyl-L-ornithine + CO2 + 2 Ammonia (R04189, EC 3.5.3.23). Catalysed by succinylarginine dihydrolase: astB (CUJ87_09995).
3) N2-Succinyl-L-ornithine => N-Succinyl-L-glutamate 5-semialdehyde. N2-Succinyl-L-ornithine + 2-Oxoglutarate <=> N-Succinyl-L-glutamate 5-semialdehyde + L-Glutamate (R04217, EC 2.6.1.81). Catalysed by succinylornithine aminotransferase: CUJ87_10015.
4) N-Succinyl-L-glutamate 5-semialdehyde => N-Succinyl-L-glutamate. N-Succinyl-L-glutamate 5-semialdehyde + NAD+ + H2O <=> N-Succinyl-L-glutamate + NADH + H+ (R05049, EC 1.2.1.71). Catalysed by succinylglutamic semialdehyde dehydrogenase: astD (CUJ87_10000).
5) N-Succinyl-L-glutamate => L-Glutamate. N-Succinyl-L-glutamate + H2O <=> L-Glutamate + Succinate (R00411, EC 3.5.1.96). Catalysed by succinylglutamate desuccinylase: astE (CUJ87_09990).

## Reaction sequence 2
1) L-Proline => (S)-1-Pyrroline-5-carboxylate. L-Proline + Quinone <=> (S)-1-Pyrroline-5-carboxylate + Hydroquinone (R01253, EC 1.5.5.2). Catalysed by RHH-type transcriptional regulator, proline utilization regulon repressor / proline dehydrogenase / delta 1-pyrroline-5-carboxylate dehydrogenase: putA (CUJ87_16875).
2) (S)-1-Pyrroline-5-carboxylate <=> L-Glutamate 5-semialdehyde. L-Glutamate 5-semialdehyde <=> (S)-1-Pyrroline-5-carboxylate + H2O (R03314). Non-enzymatic.
3) L-Glutamate 5-semialdehyde => L-Glutamate. L-Glutamate 5-semialdehyde + NADP+ + H2O <=> L-Glutamate + NADPH + H+ (R13148, EC 1.2.1.88). Catalysed by RHH-type transcriptional regulator, proline utilization regulon repressor / proline dehydrogenase / delta 1-pyrroline-5-carboxylate dehydrogenase: putA.

## Reaction sequence 3 (genes listed for only part of it)
1) L-Arginine => Agmatine. L-Arginine <=> Agmatine + CO2 (R00566, EC 4.1.1.19). Catalysed by arginine decarboxylase: CUJ87_04085.
2) Agmatine => Putrescine. Reaction R01157.
3) New starting compound: S-Adenosyl-L-methionine => S-Adenosylmethioninamine. Reaction R00178.
4) S-Adenosylmethioninamine + Putrescine => Spermidine. S-Adenosylmethioninamine + Putrescine <=> 5'-Methylthioadenosine + Spermidine (R01920, EC 2.5.1.16). Catalysed by spermidine synthase: CUJ87_14690.

## Further reactions
- N4-Acetylaminobutanal => 4-Acetamidobutanoate. N4-Acetylaminobutanal + NAD+ + H2O <=> 4-Acetamidobutanoate + NADH + H+ (R05050, EC 1.2.1.3). Catalysed by aldehyde dehydrogenase (NAD+): CUJ87_04380, CUJ87_08575, CUJ87_09250, CUJ87_11115, CUJ87_25045, CUJ87_29950, CUJ87_30190.
- 4-Guanidinobutanamide => 4-Guanidinobutanoate. 4-Guanidinobutanamide + H2O <=> 4-Guanidinobutanoate + Ammonia (R03180, EC 3.5.1.4). Catalysed by amidase: CUJ87_00730, CUJ87_03480, CUJ87_03555, CUJ87_11060, CUJ87_20880, CUJ87_25175.
- 4-Guanidinobutanoate <=> 4-Aminobutanoate. 4-Guanidinobutanoate + H2O <=> 4-Aminobutanoate + Urea (R01990, EC 3.5.3.7). Catalysed by guanidinobutyrase: speB (CUJ87_04170).
- 4-Aminobutyraldehyde => 4-Aminobutanoate. 4-Aminobutyraldehyde + NADP+ + H2O <=> 4-Aminobutanoate + NADPH + H+ (R01986, EC 1.2.1.3). Catalysed by aldehyde dehydrogenase (NAD+): CUJ87_04380, CUJ87_08575, CUJ87_09250, CUJ87_11115, CUJ87_25045, CUJ87_29950, CUJ87_30190.
- 4-Aminobutyraldehyde => 4-Aminobutanoate. 4-Aminobutyraldehyde + NAD+ + H2O <=> 4-Aminobutanoate + NADH + H+ (R02549, EC 1.2.1.3). Catalysed by aldehyde dehydrogenase (NAD+): CUJ87_04380, CUJ87_08575, CUJ87_09250, CUJ87_11115, CUJ87_25045, CUJ87_29950, CUJ87_30190.
- L-Glutamate 5-semialdehyde => L-Glutamate. L-Glutamate 5-semialdehyde + NAD+ + H2O <=> L-Glutamate + NADH + H+ (R00245, EC 1.2.1.88). Catalysed by RHH-type transcriptional regulator, proline utilization regulon repressor / proline dehydrogenase / delta 1-pyrroline-5-carboxylate dehydrogenase: putA.
- (S)-1-Pyrroline-5-carboxylate => L-Glutamate. (S)-1-Pyrroline-5-carboxylate + NAD+ + 2 H2O <=> L-Glutamate + NADH + H+ (R00707, EC 1.2.1.88). Catalysed by RHH-type transcriptional regulator, proline utilization regulon repressor / proline dehydrogenase / delta 1-pyrroline-5-carboxylate dehydrogenase: putA.
- L-4-Hydroxyglutamate semialdehyde => L-erythro-4-Hydroxyglutamate. L-erythro-4-Hydroxyglutamate + NADH + H+ <=> L-4-Hydroxyglutamate semialdehyde + NAD+ + H2O (R05051, EC 1.2.1.88). Catalysed by RHH-type transcriptional regulator, proline utilization regulon repressor / proline dehydrogenase / delta 1-pyrroline-5-carboxylate dehydrogenase: putA.
- L-erythro-4-Hydroxyglutamate => (4R)-4-Hydroxy-2-oxoglutarate. D-Aspartate + (4R)-4-Hydroxy-2-oxoglutarate <=> Oxaloacetate + L-erythro-4-Hydroxyglutamate (R05053, EC 2.6.1.21). Catalysed by D-alanine transaminase: CUJ87_01230.
- L-1-Pyrroline-3-hydroxy-5-carboxylate => L-erythro-4-Hydroxyglutamate. L-1-Pyrroline-3-hydroxy-5-carboxylate + NAD+ + 2 H2O <=> L-erythro-4-Hydroxyglutamate + NADH + H+ (R04444, EC 1.2.1.88). Catalysed by RHH-type transcriptional regulator, proline utilization regulon repressor / proline dehydrogenase / delta 1-pyrroline-5-carboxylate dehydrogenase: putA.
- L-1-Pyrroline-3-hydroxy-5-carboxylate => L-erythro-4-Hydroxyglutamate. L-1-Pyrroline-3-hydroxy-5-carboxylate + NADP+ + 2 H2O <=> L-erythro-4-Hydroxyglutamate + NADPH + H+ (R04445, EC 1.2.1.88). Catalysed by RHH-type transcriptional regulator, proline utilization regulon repressor / proline dehydrogenase / delta 1-pyrroline-5-carboxylate dehydrogenase: putA.

Name of this pathway: Arginine and proline metabolism - Paraburkholderia caledonica
KEGG pathway pcj00330
Class: Metabolism > Amino acid metabolism

## Modules complete in this genome
- Arginine succinyltransferase pathway, arginine => glutamate (M00879)
- Proline degradation, proline => glutamate (M00970)
